Pathway: Riboflavin metabolism - Sulfurospirillum barnesii
KEGG pathway sba00740
Organism: Sulfurospirillum barnesii (Prokaryotes > Bacteria > Campylobacterota > Sulfurospirillum)
The steps and any description are KEGG's general ones. This genome's genes are matched to them by orthology.
Class: Metabolism > Metabolism of cofactors and vitamins

## Riboflavin biosynthesis, plants and bacteria, GTP => riboflavin/FMN/FAD (module M00125, partly present)
1. GTP => 2,5-Diamino-6-(5-phospho-D-ribosylamino)pyrimidin-4(3H)-one. GTP + 4 H2O <=> Formate + 2,5-Diamino-6-(5-phospho-D-ribosylamino)pyrimidin-4(3H)-one + 2 Orthophosphate (R00425, EC 3.5.4.25). Catalysed by GTP cyclohydrolase II: Sulba_0425; 3,4-dihydroxy 2-butanone 4-phosphate synthase / GTP cyclohydrolase II: Sulba_0980.
2. 2,5-Diamino-6-(5-phospho-D-ribosylamino)pyrimidin-4(3H)-one => 5-Amino-6-(5'-phosphoribosylamino)uracil. 2,5-Diamino-6-(5-phospho-D-ribosylamino)pyrimidin-4(3H)-one + H2O <=> 5-Amino-6-(5'-phosphoribosylamino)uracil + Ammonia (R03459, EC 3.5.4.26). Catalysed by diaminohydroxyphosphoribosylaminopyrimidine deaminase / 5-amino-6-(5-phosphoribosylamino)uracil reductase: Sulba_0269.
3. 5-Amino-6-(5'-phosphoribosylamino)uracil => 5-Amino-6-(5'-phospho-D-ribitylamino)uracil. 5-Amino-6-(5'-phospho-D-ribitylamino)uracil + NADP+ <=> 5-Amino-6-(5'-phosphoribosylamino)uracil + NADPH + H+ (R03458, EC 1.1.1.193). Catalysed by diaminohydroxyphosphoribosylaminopyrimidine deaminase / 5-amino-6-(5-phosphoribosylamino)uracil reductase: Sulba_0269.
4. 5-Amino-6-(5'-phospho-D-ribitylamino)uracil => 5-Amino-6-(1-D-ribitylamino)uracil. Reaction R07280. No gene is listed for this step.
5. New starting compound: D-Ribulose 5-phosphate => L-3,4-Dihydroxybutan-2-one 4-phosphate. D-Ribulose 5-phosphate <=> L-3,4-Dihydroxybutan-2-one 4-phosphate + Formate (R07281, EC 4.1.99.12). Catalysed by 3,4-dihydroxy 2-butanone 4-phosphate synthase: Sulba_0303; 3,4-dihydroxy 2-butanone 4-phosphate synthase / GTP cyclohydrolase II: Sulba_0980.
6. 5-Amino-6-(1-D-ribitylamino)uracil + L-3,4-Dihydroxybutan-2-one 4-phosphate => 6,7-Dimethyl-8-(D-ribityl)lumazine. 5-Amino-6-(1-D-ribitylamino)uracil + L-3,4-Dihydroxybutan-2-one 4-phosphate <=> 6,7-Dimethyl-8-(D-ribityl)lumazine + 2 H2O + Orthophosphate (R04457, EC 2.5.1.78). Catalysed by 6,7-dimethyl-8-ribityllumazine synthase: Sulba_1833.
7. 6,7-Dimethyl-8-(D-ribityl)lumazine => Riboflavin. 2 6,7-Dimethyl-8-(D-ribityl)lumazine <=> Riboflavin + 5-Amino-6-(1-D-ribitylamino)uracil (R00066, EC 2.5.1.9). Catalysed by riboflavin synthase: Sulba_1919.
8. Riboflavin => FMN. ATP + Riboflavin <=> ADP + FMN (R00549, EC 2.7.1.26). Catalysed by riboflavin kinase / FMN adenylyltransferase: Sulba_1431.
9. FMN => FAD. ATP + FMN <=> Diphosphate + FAD (R00161, EC 2.7.7.2). Catalysed by riboflavin kinase / FMN adenylyltransferase: Sulba_1431.

## Further reactions
FMN => Reduced FMN. Reduced FMN + NAD+ <=> FMN + NADH + H+ (R05705, EC 1.5.1.39). Catalysed by FMN reductase [NAD(P)H]: Sulba_1190.
Reduced FMN => Dimethylbenzimidazole. Reduced FMN + Oxygen <=> Dimethylbenzimidazole + D-Erythrose 4-phosphate + H2O (R09083, EC 1.13.11.79). Catalysed by 5,6-dimethylbenzimidazole synthase: Sulba_2132.
Dimethylallyl phosphate + Reduced FMN => Prenylated FMNH2. Dimethylallyl phosphate + Reduced FMN <=> Prenylated FMNH2 + Orthophosphate (R11225, EC 2.5.1.129). Catalysed by flavin prenyltransferase: Sulba_1319.
FMN => Reduced FMN. Reduced FMN + NADP+ <=> FMN + NADPH + H+ (R05706, EC 1.5.1.39). Catalysed by FMN reductase [NAD(P)H]: Sulba_1190.
Prenol => Dimethylallyl phosphate. Prenol + ATP <=> Dimethylallyl phosphate + ADP (R12897, EC 2.7.1.-). Catalysed by hydroxyethylthiazole kinase: Sulba_1091.
